IMP biosynthesis via de novo pathway in Taphrina deformans PYCC 5710

Class: Purine metabolism. Proteins placed by automatic annotation (unreviewed entries).

Sub-pathway: N(1)-(5-phospho-D-ribosyl)glycinamide from 5-phospho-alpha-D-ribose 1-diphosphate
Step 1 of 2: amidophosphoribosyltransferase (EC 2.4.2.14). Genes: TAPDE_000826 (R4X758)
  5-phospho-beta-D-ribosylamine + L-glutamate + diphosphate = 5-phospho-alpha-D-ribose 1-diphosphate + L-glutamine + H2O [RHEA:14905]

Sub-pathway: N(2)-formyl-N(1)-(5-phospho-D-ribosyl)glycinamide from N(1)-(5-phospho-D-ribosyl)glycinamide (10-formyl THF route)
Step 1 of 1: phosphoribosylglycinamide formyltransferase 1 (EC 2.1.2.2). Genes: TAPDE_004798 (R4XEZ6)
  N(1)-(5-phospho-beta-D-ribosyl)glycinamide + (6R)-10-formyltetrahydrofolate = N(2)-formyl-N(1)-(5-phospho-beta-D-ribosyl)glycinamide + (6S)-5,6,7,8-tetrahydrofolate + H(+) [RHEA:15053]

Sub-pathway: 5-amino-1-(5-phospho-D-ribosyl)imidazole from N(2)-formyl-N(1)-(5-phospho-D-ribosyl)glycinamide
Step 1 of 2: phosphoribosylformylglycinamidine synthase (EC 6.3.5.3). Genes: TAPDE_001778 (R4XBZ0)
  N(2)-formyl-N(1)-(5-phospho-beta-D-ribosyl)glycinamide + L-glutamine + ATP + H2O = 2-formamido-N(1)-(5-O-phospho-beta-D-ribosyl)acetamidine + L-glutamate + ADP + phosphate + H(+) [RHEA:17129]
Step 2 of 2: phosphoribosylformylglycinamidine cyclo-ligase (EC 6.3.3.1); phosphoribosylamine--glycine ligase (EC 6.3.4.13). Genes: TAPDE_005520 (R4XGN3)
  2-formamido-N(1)-(5-O-phospho-beta-D-ribosyl)acetamidine + ATP = 5-amino-1-(5-phospho-beta-D-ribosyl)imidazole + ADP + phosphate + H(+) [RHEA:23032]
  5-phospho-beta-D-ribosylamine + glycine + ATP = N(1)-(5-phospho-beta-D-ribosyl)glycinamide + ADP + phosphate + H(+) [RHEA:17453]

Sub-pathway: 5-amino-1-(5-phospho-D-ribosyl)imidazole-4-carboxylate from 5-amino-1-(5-phospho-D-ribosyl)imidazole (carboxylase route)
Step 1 of 1: phosphoribosylaminoimidazole carboxylase (EC 4.1.1.21). Genes: TAPDE_001305 (R4X882)
  5-amino-1-(5-phospho-D-ribosyl)imidazole-4-carboxylate + H(+) = 5-amino-1-(5-phospho-beta-D-ribosyl)imidazole + CO2 [RHEA:10792]

Sub-pathway: 5-amino-1-(5-phospho-D-ribosyl)imidazole-4-carboxamide from 5-amino-1-(5-phospho-D-ribosyl)imidazole-4-carboxylate
Step 2 of 2: adenylosuccinate lyase (EC 4.3.2.2). Genes: TAPDE_000896 (R4X7A1)
  N(6)-(1,2-dicarboxyethyl)-AMP = fumarate + AMP [RHEA:16853]
  (2S)-2-[5-amino-1-(5-phospho-beta-D-ribosyl)imidazole-4-carboxamido]succinate = 5-amino-1-(5-phospho-beta-D-ribosyl)imidazole-4-carboxamide + fumarate [RHEA:23920]

Not placed at a step:
Other members. Genes: TAPDE_005673 (R4XH09), TAPDE_000320 (R4XH27)
